A KEGG organism pathway
Organism: Uloborus diversus (Eukaryotes > Animals > other Arthropods > Chelicerates)
The steps and any description are KEGG's general ones. This genome's genes are matched to them by orthology.
Only part of this genome's gene assignments is listed here.

## Reaction sequence 1
1. L-Glutamate => 4-Aminobutanoate. L-Glutamate <=> 4-Aminobutanoate + CO2 (R00261, EC 4.1.1.15). Catalysed by glutamate decarboxylase: Gad1 (129218801).
2. 4-Aminobutanoate <=> Succinate semialdehyde. 4-Aminobutanoate + 2-Oxoglutarate <=> Succinate semialdehyde + L-Glutamate (R01648, EC 2.6.1.19). Catalysed by 4-aminobutyrate aminotransferase / (S)-3-amino-2-methylpropionate transaminase: Gabat (129225691).
3. Succinate semialdehyde => Succinate. Succinate semialdehyde + NAD+ + H2O <=> Succinate + NADH + H+ (R00713, EC 1.2.1.24). Catalysed by succinate-semialdehyde dehydrogenase: Ssadh (129218698).

## Further reactions
  L-Glutamate <=> Ammonia + 2-Oxoglutarate. L-Glutamate + NAD+ + H2O <=> 2-Oxoglutarate + Ammonia + NADH + H+ (R00243, EC 1.4.1.3). Catalysed by glutamate dehydrogenase (NAD(P)+): Gdh (129222677).
  L-Glutamine + 2-Oxoglutarate => L-Glutamate. 2 L-Glutamate + NAD+ <=> L-Glutamine + 2-Oxoglutarate + NADH + H+ (R00093, EC 1.4.1.14). Catalysed by glutamate synthase (NADH): 129224565, 129232157.
  L-Glutamate <=> Ammonia + 2-Oxoglutarate. L-Glutamate + NADP+ + H2O <=> 2-Oxoglutarate + Ammonia + NADPH + H+ (R00248, EC 1.4.1.3). Catalysed by glutamate dehydrogenase (NAD(P)+): Gdh.
  L-Glutamate => L-Glutamine. ATP + L-Glutamate + Ammonia <=> ADP + Orthophosphate + L-Glutamine (R00253, EC 6.3.1.2). Catalysed by glutamine synthetase: 129219747, 129223394, 129223949.
  L-Glutamine => Ammonia + L-Glutamate. L-Glutamine + H2O <=> L-Glutamate + Ammonia (R00256, EC 3.5.1.2, 6.3.5.5). Catalysed by glutaminase: GLS (129228381); carbamoyl-phosphate synthase / aspartate carbamoyltransferase / dihydroorotase: rudimentary (129233126).
  L-Glutamine => Carbamoyl phosphate. 2 ATP + L-Glutamine + HCO3- + H2O <=> 2 ADP + Orthophosphate + L-Glutamate + Carbamoyl phosphate (R00575, EC 6.3.5.5). Catalysed by carbamoyl-phosphate synthase / aspartate carbamoyltransferase / dihydroorotase: rudimentary.
  2-Oxoglutaramate => 2-Oxoglutarate. 2-Oxoglutaramate + H2O <=> 2-Oxoglutarate + Ammonia (R00269, EC 3.5.1.3). Catalysed by omega-amidase: 129229720.
  L-Glutamine => D-Glucosamine 6-phosphate. L-Glutamine + D-Fructose 6-phosphate <=> L-Glutamate + D-Glucosamine 6-phosphate (R00768, EC 2.6.1.16). Catalysed by glutamine---fructose-6-phosphate transaminase (isomerizing): 129217328, 129218426.
  L-Glutamine => 5-Phosphoribosylamine. 5-Phosphoribosylamine + Diphosphate + L-Glutamate <=> L-Glutamine + 5-Phospho-alpha-D-ribose 1-diphosphate + H2O (R01072, EC 2.4.2.14). Catalysed by amidophosphoribosyltransferase: 129227693.
  (S)-1-Pyrroline-5-carboxylate <=> L-Glutamate. (S)-1-Pyrroline-5-carboxylate + NAD+ + 2 H2O <=> L-Glutamate + NADH + H+ (R00707, EC 1.2.1.88). Catalysed by 1-pyrroline-5-carboxylate dehydrogenase: 129226118, 129226119.
  (S)-1-Pyrroline-5-carboxylate <=> L-Glutamate. (S)-1-Pyrroline-5-carboxylate + NADP+ + 2 H2O <=> L-Glutamate + NADPH + H+ (R00708, EC 1.2.1.88). Catalysed by 1-pyrroline-5-carboxylate dehydrogenase: 129226118, 129226119.
  L-Alanine <=> Pyruvate. L-Alanine + 2-Oxoglutarate <=> Pyruvate + L-Glutamate (R00258, EC 2.6.1.2). Catalysed by alanine transaminase: 129218645, 129225729, 129226631, 129230348.
  L-Alanine => Pyruvate. L-Alanine + Glyoxylate <=> Pyruvate + Glycine (R00369, EC 2.6.1.44). Catalysed by alanine-glyoxylate transaminase / (R)-3-amino-2-methylpropionate-pyruvate transaminase: 129231106, 129231231; alanine-glyoxylate transaminase / serine-glyoxylate transaminase / serine-pyruvate transaminase: Agxt (129218051).
  2-Oxosuccinamate => Oxaloacetate. 2-Oxosuccinamate + H2O <=> Oxaloacetate + Ammonia (R00348, EC 3.5.1.3). Catalysed by omega-amidase: 129229720.
  L-Aspartate <=> Oxaloacetate. L-Aspartate + 2-Oxoglutarate <=> Oxaloacetate + L-Glutamate (R00355, EC 2.6.1.1). Catalysed by aspartate aminotransferase, cytoplasmic: 129219054, Got1 (129223811), 129225174; aspartate aminotransferase, mitochondrial: Got2 (129224796).
  D-Aspartate => Oxaloacetate. D-Aspartate + H2O + Oxygen <=> Oxaloacetate + Ammonia + Hydrogen peroxide (R00359, EC 1.4.3.1). Catalysed by D-aspartate oxidase: Daao1 (129219742).
  L-Asparagine => L-Aspartate. L-Asparagine + H2O <=> L-Aspartate + Ammonia (R00485, EC 3.5.1.1). Catalysed by L-asparaginase / beta-aspartyl-peptidase: 129225858.
  L-Aspartate => N6-(1,2-Dicarboxyethyl)-AMP. GTP + IMP + L-Aspartate <=> GDP + Orthophosphate + N6-(1,2-Dicarboxyethyl)-AMP (R01135, EC 6.3.4.4). Catalysed by adenylosuccinate synthase: 129223769, 129223880.
  N6-(1,2-Dicarboxyethyl)-AMP => Fumarate. N6-(1,2-Dicarboxyethyl)-AMP <=> Fumarate + AMP (R01083, EC 4.3.2.2). Catalysed by adenylosuccinate lyase: Adsl (129228259).
  L-Aspartate => N-Carbamoyl-L-aspartate. Carbamoyl phosphate + L-Aspartate <=> Orthophosphate + N-Carbamoyl-L-aspartate (R01397, EC 2.1.3.2). Catalysed by carbamoyl-phosphate synthase / aspartate carbamoyltransferase / dihydroorotase: rudimentary.
  L-Aspartate => N-(L-Arginino)succinate. ATP + L-Citrulline + L-Aspartate <=> AMP + Diphosphate + N-(L-Arginino)succinate (R01954, EC 6.3.4.5). Catalysed by argininosuccinate synthase: Ass (129225555).
  N-(L-Arginino)succinate => Fumarate. N-(L-Arginino)succinate <=> Fumarate + L-Arginine (R01086, EC 4.3.2.1). Catalysed by argininosuccinate lyase: Argl (129219642).

Name of this pathway: Alanine, aspartate and glutamate metabolism - Uloborus diversus
KEGG pathway udv00250
Class: Metabolism > Amino acid metabolism

## Modules complete in this genome
  GABA (gamma-Aminobutyrate) shunt (M00027)
